Pathway: Cholesterol metabolism - Petaurus breviceps papuanus (sugar glider)
KEGG pathway pbrv04979
Organism: Petaurus breviceps papuanus (sugar glider) (Eukaryotes > Animals > Mammals > other Metatheria)
Projected from a reference pathway through KEGG orthologs, so not all of it need apply to this organism.
Class: Organismal Systems > Digestive system

Cholesterol is an essential component of mammalian cell membranes as well as a precursor of bile acids, vitamin D and steroid hormones. Cholesterol homeostasis in humans is regulated by well-balanced mechanisms of intestinal uptake, endogenous synthesis, transport in lipoprotein particles, and biliary excretion. Its abnormal metabolism can lead to increased risk for various endocrine disorders and cardiovascular diseases.

[Interactions and regulation (reference wiring, genes placed by orthology)]
- APOC2 activates LPL.
- ABCA1 binds APOA1.
- APOA1 activates LCAT.
- APOC1 activates LCAT.
- APOH activates LPL.
- APOA1 binds ABCA1.
- APOC1 inhibits CETP.
- APOB binds SORT1 and LDLR.
- 138165310 [PCSK9] inhibits LDLR by binding.
- APOE binds LRP1/LRP2.
- LRPAP1 inhibits LRP1/LRP2.
- MYLIP ubiquitinates LDLR.
- VDAC1 group (VDAC1, VDAC2, VDAC3, 138164213 [VDAC2]) binds TSPO2/TSPO/138151561 [TSPO].
- TSPO2/TSPO/138151561 [TSPO] binds VDAC1 group.
- VDAC1 group binds STAR.
- SORT1 binds APOB.

[Genes]
- CYP27A1 (138151618): cholestanetriol 26-monooxygenase [K00488; EC 1.14.15.15]
- CYP7A1 (138170125): cholesterol 7alpha-monooxygenase [K00489; EC 1.14.14.23]
- SOAT1 (138144174): sterol O-acyltransferase [K00637; EC 2.3.1.26]
- SOAT2 (138171631): sterol O-acyltransferase [K00637; EC 2.3.1.26]
- LCAT (138159394): lecithin-cholesterol acyltransferase [K00650; EC 2.3.1.43]
- LIPA (138172144): lysosomal acid lipase/cholesteryl ester hydrolase [K01052; EC 3.1.1.13]
- LPL (138152064): lipoprotein lipase [K01059; EC 3.1.1.34]
- APOE (138161910): apolipoprotein E [K04524]
- LRP1 (138154932): low-density lipoprotein receptor-related protein 1 (alpha-2-macroglobulin receptor) [K04550]
- ABCA1 (138175630): ATP-binding cassette, subfamily A (ABC1), member 1 [K05641]
- ABCB11 (138155164): ATP-binding cassette, subfamily B (MDR/TAP), member 11 [K05664]
- ABCG5 (138148787): ATP-binding cassette, subfamily G (WHITE), member 5 (sterolin 1) [K05683]
- ABCG8 (138148881): ATP-binding cassette, subfamily G (WHITE), member 8 (sterolin 2) [K05684]
- TSPO2 (138150337): translocator protein [K05770]
- 138151561: translocator protein [K05770]
- TSPO (138173031): translocator protein [K05770]
- VDAC1 (138164218): voltage-dependent anion channel protein 1 [K05862]
- VAPA (138170369): vesicle-associated membrane protein-associated protein A [K06096]
- LRP2 (138155406): low density lipoprotein-related protein 2 [K06233]
- APOA1 (138155046): apolipoprotein A-I [K08757]
- APOA2 (138167612): apolipoprotein A-II [K08758]
- APOC3 (138155110): apolipoprotein C-III [K08759]
- APOA4 (138154759): apolipoprotein A-IV [K08760]
- PLTP (138141867): phospholipid transfer protein [K08761]
- MYLIP (138164561): E3 ubiquitin-protein ligase MYLIP [K10637; EC 2.3.2.27]
- VAPB (138149455): vesicle-associated membrane protein-associated protein B [K10707]
- SORT1 (138162909): sortilin [K12388]
- LDLR (138157456): low-density lipoprotein receptor [K12473]
- 138165310: proprotein convertase subtilisin/kexin type 9-like [K13050; EC 3.4.21.-]
- NPC2 (138164411): Niemann-Pick C2 protein [K13443]
- NCEH1 (138157781): neutral cholesterol ester hydrolase 1 [K14349; EC 3.1.1.-]
- APOB (138173070): apolipoprotein B [K14462]
- VDAC2 (138146422): voltage-dependent anion channel protein 2 [K15040]
- 138164213: voltage-dependent anion channel protein 2 [K15040]
- VDAC3 (138152080): voltage-dependent anion channel protein 3 [K15041]
- CETP (138176860): cholesteryl ester transfer protein [K16835]
- STAR (138152123): steroidogenic acute regulatory protein, mitochondrial [K16931]
- APOH (138152610): beta-2-glycoprotein 1 [K17305]
- OSBPL5 (138144961): oxysterol-binding protein-related protein 5 [K20464]
- LIPC (138169650): hepatic triacylglycerol lipase [K22283; EC 3.1.1.3]
- LIPG (138174156): endothelial lipase [K22284; EC 3.1.1.3]
- APOC1 (138161912): apolipoprotein C-I [K22286]
- APOC2 (138161535): apolipoprotein C-II [K22287]
- ANGPTL8 (138157453): angiopoietin-like 8 [K22289]
- LRPAP1 (138148025): alpha-2-macroglobulin receptor-associated protein [K22290]
